Organism: Nocardioides silvaticus. Proteins placed by automatic annotation (unreviewed entries).

Member: glycerol-3-phosphate dehydrogenase [NAD(P)(+)] (EC 1.1.1.94); glycerol-3-phosphate dehydrogenase (NAD(+)) (EC 1.1.1.8). Genes: gpsA (DJ010_17385, A0A316TBK8)
  sn-glycerol 3-phosphate + NAD(+) = dihydroxyacetone phosphate + NADH + H(+) [RHEA:11092]
  sn-glycerol 3-phosphate + NADP(+) = dihydroxyacetone phosphate + NADPH + H(+) [RHEA:11096]

Pathway: glycerophospholipid metabolism (membrane lipid metabolism) in Nocardioides silvaticus.
